Tetrahydrofolylpolyglutamate biosynthesis in Ancylostoma duodenale

Class: Cofactor biosynthesis. Proteins placed by automatic annotation (unreviewed entries).

Member: tetrahydrofolate synthase (EC 6.3.2.17). Genes: ANCDUO_09017 (A0A0C2GHP3)
  (6S)-5,6,7,8-tetrahydrofolyl-(gamma-L-Glu)(n) + L-glutamate + ATP = (6S)-5,6,7,8-tetrahydrofolyl-(gamma-L-Glu)(n+1) + ADP + phosphate + H(+) [RHEA:10580]
